# RNA processing > pre-mRNA splicing > spliceosome-associated non-snRNP MOS4-associated complex (MAC) > core components > component MAC3

Organism: Lactuca sativa
Source: MapMan bin assignment (PLAZA 5.0)

Genes assigned to this bin (1):
- Lsat_1_v5_gn_1_75641

Identifier: 16.2.5.1.4
Parent bin: RNA processing > pre-mRNA splicing > spliceosome-associated non-snRNP MOS4-associated complex (MAC) > core components
